L-proline biosynthesis in Cyprinodon variegatus

Class: Amino-acid biosynthesis. Proteins placed by automatic annotation (unreviewed entries).

Sub-pathway: L-glutamate 5-semialdehyde from L-glutamate
Step 2 of 2: glutamate-5-semialdehyde dehydrogenase (EC 1.2.1.41); glutamate 5-kinase (EC 2.7.2.11). Genes: ENSCVAG00000007698.1 (A0A3Q2CLD1), ENSCVAG00000017588.1 (A0A3Q2GMN9)
  L-glutamate 5-semialdehyde + phosphate + NADP(+) = L-glutamyl 5-phosphate + NADPH + H(+) [RHEA:19541]
  L-glutamate + ATP = L-glutamyl 5-phosphate + ADP [RHEA:14877]

Sub-pathway: L-glutamate 5-semialdehyde from L-ornithine
Step 1 of 1: ornithine aminotransferase (EC 2.6.1.13). Genes: ENSCVAG00000016925.1 (A0A3Q2EC45)
  a 2-oxocarboxylate + L-ornithine = L-glutamate 5-semialdehyde + an L-alpha-amino acid [RHEA:13877]
  L-ornithine + 2-oxoglutarate = L-glutamate 5-semialdehyde + L-glutamate [RHEA:25160]

Sub-pathway: L-proline from L-glutamate 5-semialdehyde
Step 1 of 1: pyrroline-5-carboxylate reductase (EC 1.5.1.2). Genes: ENSCVAG00000011390.1 (A0A3Q2CUP6), ENSCVAG00000005150.1 (A0A3Q2DU47)
  L-proline + NAD(+) = (S)-1-pyrroline-5-carboxylate + NADH + 2 H(+) [RHEA:14105]
  L-proline + NADP(+) = (S)-1-pyrroline-5-carboxylate + NADPH + 2 H(+) [RHEA:14109]
Step 1 of 1: pyrroline-5-carboxylate reductase (EC 1.5.1.2). Genes: ENSCVAG00000019911.1 (A0A3Q2DE64)
  L-proline + NADP(+) = (S)-1-pyrroline-5-carboxylate + NADPH + 2 H(+) [RHEA:14109]
  L-proline + NAD(+) = (S)-1-pyrroline-5-carboxylate + NADH + 2 H(+) [RHEA:14105]
